Glycine, serine, alanine, and threonine metabolism in Mesorhizobium australicum B5P
Subsystem of EMBL GEMs Mesorhizobium australicum B5P, a genome-scale metabolic model of Mesorhizobium australicum B5P. It holds 4 reactions and 4 genes.
The model file names no subsystems; reactions are grouped by the subsystem or pathway that their identifiers have in BiGG, VMH, KEGG or MetaCyc, so a group may be only a fragment of its pathway.

- L-2-Amino-3-oxobutanoate + CoA -> Acetyl-CoA + Glycine in the cytosol. Glycine C acetyltransferase  irreversible (EC 2.3.1.37), encoded by WP_085464280.1.
- L-Homoserine + NAD+ <-> L-Aspartate 4-semialdehyde + H+ + NADH in the cytosol. HSDx (EC 1.1.1.3), encoded by WP_085465025.1.
- L-Allo-threonine -> Acetaldehyde + Glycine in the cytosol. L-allo-Threonine Aldolase (EC 4.1.2.5), encoded by WP_085464950.1 or WP_085466351.1.
- L-Threonine -> Acetaldehyde + Glycine in the cytosol. Threonine aldolase (EC 4.1.2.5), encoded by WP_085464950.1 or WP_085466351.1.